One subsystem of 2692629.3 (emmamglass/ProbioticsAndWomensHealth), a genome-scale metabolic model of Copranaerobaculum intestinale: 12 reactions and 21 genes.
The model file names no subsystems; reactions are grouped by the subsystem or pathway that their identifiers have in BiGG, VMH, KEGG or MetaCyc, so a group may be only a fragment of its pathway.
Gene identifiers with a prefix, such as absi:A9CBEGH2_08440, appear to be sequence matches in KEGG and can belong to other species.

reaction | equation | compartment | EC | gene rule | PMID
N-Succinyl-LL-2,6-diaminoheptanedioate amidohydrolase | N-Succinyl-L-2,6-diaminopimelate + H2O ⇌ Succinate + LL-2,6-Diaminopimelate | cytosol | 3.5.1.18 | absi:A9CBEGH2_08440 or lacy:A4V08_35160 or ciu:G4D55_01885 or psy:PCNPT3_07130 | -
DAPE | LL-2,6-Diaminopimelate ⇌ meso-2,6-Diaminopimelate | cytosol | 5.1.1.7 | sns:VC03_01450 | -
Udp-N-Acetylmuramoyl-L-Alanyl-D-Glutamate:(L)-Meso-2,6-Diaminoheptanedioate Gamma-Ligase (Adp-Forming) | UDP-N-acetylmuramoyl-L-alanyl-D-glutamate + ATP + meso-2,6-Diaminopimelate → UDP-N-acetylmuramoyl-L-alanyl-D-gamma-glutamyl-meso-2-6-diaminopimelate + ADP + Phosphate + H+ | cytosol | 6.3.2.13 | ciu:G4D55_11125 or pth:PTH_1866 or ciu:G4D55_13220 | -
UDP-N-acetylmuramoyl-L-alanyl-D-glutamyl-meso-2,6-diaminopimeloyl-D-alanyl-D-alanine synthetase | ATP + Ala-Ala + UDP-N-acetylmuramoyl-L-alanyl-D-gamma-glutamyl-meso-2-6-diaminopimelate ⇌ UDP-N-acetylmuramoyl-L-alanyl-D-glutamyl-6-carboxy-L-lysyl-D-alanyl- D-alanine + ADP + Phosphate + H+ | cytosol | 6.3.2.10, 6.3.2.15 | halk:CUU95_12670 or erb:A4V01_07165 or slac:SKTS_14590 or ciu:G4D55_13025 or fro:AALO17_24890 | -
Meso-2,6-Diaminoheptanedioate Carboxy-Lyase (L-Lysine-Forming) | meso-2,6-Diaminopimelate + H+ → CO2 + L-Lysine | cytosol | 4.1.1.20 | - | -
N6-Acetyl-LL-2,6-diaminoheptanedioate amidohydrolase | N-acetyl-LL-2,6-diaminopimelate + H2O ⇌ LL-2,6-Diaminopimelate + Acetate | cytosol | 3.5.1.47 | roc:HF520_15070 | -
2-Aminoadipic Aminotransferase | L-2-Aminoadipate + 2-Oxoglutarate ⇌ 2-Oxoadipate + L-Glutamate | cytosol | 2.6.1.39 | scd:Spica_0930 or pasa:BAOM_4979 or abac:LuPra_01103 or cazo:G3A45_01270 | -
Acetyl-L,L-diaminopimelate aminotransferase | 2-Oxoglutarate + N-acetyl-LL-2,6-diaminopimelate ⇌ L-2-Acetamido-6-oxopimelate + L-Glutamate | cytosol | 2.6.1.- | stea:C0679_14595 | -
N-Succinyl-L-2,6-Diaminoheptanedioate:2-Oxoglutarate Amino-Transferase | 2-Oxoglutarate + N-Succinyl-L-2,6-diaminopimelate ⇌ L-Glutamate + N-Succinyl-L-2-amino-6-oxopimelate | cytosol | 2.6.1.17 | - | -
Succinyl-Coa:2,3,4,5-Tetrahydropyridine-2,6-Dicarboxylate N-Succinyltransferase | H2O + Succinyl-CoA + tetrahydrodipicolinate ⇌ N-Succinyl-L-2-amino-6-oxopimelate + CoA | cytosol | 2.3.1.117 | sik:K710_1997 | -
(S)-2,3,4,5-tetrahydropyridine-2,6-dicarboxylate:NAD(P)+ oxidoreductase | tetrahydrodipicolinate + NAD ⇌ Dihydrodipicolinate + NADH + H+ | cytosol | 1.3.1.26 | mbf:BHV42_06500 | -
(S)-2,3,4,5-tetrahydropyridine-2,6-dicarboxylate:NAD(P)+ oxidoreductase | NADP + tetrahydrodipicolinate ⇌ NADPH + H+ + Dihydrodipicolinate | cytosol | 1.3.1.26 | mbf:BHV42_06500 | -

Genes: absi:A9CBEGH2_08440, lacy:A4V08_35160, ciu:G4D55_01885, psy:PCNPT3_07130, sns:VC03_01450, roc:HF520_15070, scd:Spica_0930, pasa:BAOM_4979, abac:LuPra_01103, cazo:G3A45_01270, ciu:G4D55_11125, pth:PTH_1866, ciu:G4D55_13220, mbf:BHV42_06500, stea:C0679_14595, halk:CUU95_12670, erb:A4V01_07165, slac:SKTS_14590, ciu:G4D55_13025, fro:AALO17_24890, sik:K710_1997

Subsystem: Lysine biosynthesis